One subsystem of Gemmobacter-aquarius (paromita98/RECONSTRUCTION-OF-GENOME-SCALE-METABOLIC-MODEL), a genome-scale metabolic model of Paragemmobacter aquarius: 6 reactions.

reaction | equation | compartment | EC | gene rule | PMID
L-Tryptophan decarboxy-lyase | H+ + L-Tryptophan -> CO2 + Tryptamine | cytosol | 4.1.1.28, 4.1.1.26, 4.1.1.27 | - | -
L-phenylalanine carboxy-lyase (phenylethylamine-forming) | H+ + L-Phenylalanine -> CO2 + Phenethylamine | cytosol | 4.1.1.28, 4.1.1.26, 4.1.1.27 | - | -
L-tyrosine carboxy-lyase (tyramine-forming) | H+ + L-Tyrosine -> CO2 + Tyramine | cytosol | 4.1.1.28, 4.1.1.26, 4.1.1.27 | - | -
3,4-Dihydroxy-L-phenylalanine carboxy-lyase | H+ + L-Dopa -> CO2 + Dopamine | cytosol | 4.1.1.28, 4.1.1.26, 4.1.1.27 | - | -
5-Hydroxy-L-tryptophan decarboxy-lyase | H+ + 5-Hydroxy-L-tryptophan -> CO2 + Serotonin | cytosol | 4.1.1.28, 4.1.1.26, 4.1.1.27 | - | -
5-Hydroxykynurenamine decarboxy-lyase | H+ + 5-Hydroxykynurenine -> CO2 + 5-Hydroxykynurenamine | cytosol | 4.1.1.28, 4.1.1.26, 4.1.1.27 | - | -

Subsystem: catecholamine biosynthesis